Organism: Sisymbrium irio
Source: PlantRegMap
Method: promoter scan with the factor's binding motif, no further support

Genes with the motif in their promoter (1915):
676695506, 676695514, 676696006, 676696448, 676696464, 676696740, 676696752, 676696774, 676697430, 676697602, 676697734, 676697850, 676697982, 676697986, 676698050, 676698196, 676698246, 676698376, 676698714, 676699254, 676699260, 676699296, 676699510, 676699522, 676699564,
676699722, 676700182, 676700808, 676700824, 676701046, 676701226, 676701230, 676701354, 676701448, 676701458, 676701466, 676701560, 676701620, 676701696, 676701712, 676701860, 676701870, 676701944, 676702030, 676702060, 676702102, 676702122, 676702144, 676702158, 676702276,
676702330, 676702366, 676702522, 676702588, 676702616, 676702660, 676702882, 676703148, 676703308, 676703310, 676703322, 676703344, 676703376, 676703384, 676703414, 676703466, 676703580, 676703604, 676703638, 676703858, 676703886, 676703894, 676703934, 676703936, 676704024,
676704032, 676704112, 676704114, 676704144, 676704184, 676704216, 676704218, 676704398, 676704780, 676704824, 676704840, 676704854, 676704926, 676705060, 676705152, 676705166, 676705262, 676705372, 676705382, 676705460, 676705590, 676705622, 676705628, 676705774, 676705784,
676705794, 676705958, 676705996, 676706052, 676706218, 676706220, 676706288, 676706312, 676706314, 676706366, 676706526, 676706540, 676706662, 676706664, 676706676, 676706688, 676706730, 676706732, 676706734, 676706736, 676706760, 676706796, 676706828, 676706832, 676706978,
676707072, 676707104, 676707178, 676707208, 676707210, 676707212, 676707274, 676707282, 676707316, 676707322, 676707324, 676707400, 676707412, 676707416, 676707446, 676707518, 676707532, 676707652, 676707780, 676707888, 676707998, 676708040, 676708184, 676708188, 676708214,
676708216, 676708228, 676708250, 676708484, 676708506, 676708666, 676708680, 676708688, 676708718, 676708732, 676708814, 676708848, 676708850, 676708900, 676708968, 676709062, 676709064, 676709076, 676709362, 676709486, 676709488, 676709490, 676709512, 676709514, 676709526,
676709590, 676709600, 676709630, 676709692, 676709822, 676709878, 676709950, 676710044, 676710108, 676710110, 676710546, 676710562, 676710604, 676710614, 676710630, 676710648, 676710728, 676710790, 676710802, 676710824, 676710826, 676710914, 676710926, 676711080, 676711112,
676711120, 676711192, 676711226, 676711260, 676711262, 676711286, 676711354, 676711782, 676711784, 676711824, 676711856, 676711972, 676711984, 676712146, 676712186, 676712234, 676712246, 676712322, 676712358, 676712360, 676712446, 676712470, 676712546, 676712584, 676712630,
676712684, 676712704, 676712708, 676712710, 676712736, 676712916, 676713012, 676713160, 676713174, 676713214, 676713294, 676713370, 676713402, 676713558, 676713732, 676713764, 676713844, 676713870, 676713916, 676713920, 676713986, 676714116, 676714128, 676714322, 676714384,
676714386, 676714400, 676714452, 676714458, 676714522, 676714550, 676714672, 676714676, 676714690, 676714706, 676714728, 676714730, 676714790, 676714842, 676714904, 676714908, 676714926, 676714946, 676714948, 676714982, 676714994, 676715166, 676715180, 676715192, 676715240,
676715308, 676715332, 676715354, 676715432, 676715458, 676715620, 676715648, 676715652, 676715678, 676715748, 676715858, 676715880, 676715892, 676715894, 676715910, 676715962, 676716016, 676716112, 676716222, 676716324, 676716412, 676716414, 676716446, 676716464, 676716494,
676716562, 676716684, 676716708, 676716752, 676716754, 676716900, 676716910, 676716934, 676716980, 676716982, 676717090, 676717092, 676717178, 676717228, 676717262, 676717316, 676717350, 676717412, 676717498, 676717528, 676717556, 676717576, 676717602, 676717606, 676717650,
676717674, 676717814, 676717828, 676717852, 676717858, 676717908, 676717970, 676718070, 676718082, 676718090, 676718136, 676718252, 676718254, 676718274, 676718338, 676718608, 676718678, 676718680, 676718696, 676718728, 676718786, 676718806, 676718968, 676719008, 676719026,
676719130, 676719150, 676719320, 676719338, 676719346, 676719350, 676719354, 676719356, 676719388, 676719424, 676719510, 676719666, 676719698, 676719790, 676719818, 676719938, 676720038, 676720106, 676720316, 676720406, 676720530, 676720534, 676720552, 676720558, 676720604,
676720660, 676720788, 676720796, 676720858, 676720868, 676720992, 676721006, 676721008, 676721040, 676721086, 676721102, 676721120, 676721174, 676721264, 676721272, 676721310, 676721312, 676721314, 676721438, 676721622, 676721778, 676721782, 676721790, 676721840, 676721906,
676722084, 676722204, 676722230, 676722242, 676722298, 676722368, 676722370, 676722504, 676722506, 676722592, 676722616, 676722742, 676722744, 676722826, 676723024, 676723060, 676723104, 676723106, 676723208, 676723244, 676723268, 676723302, 676723304, 676723320, 676723324,
676723398, 676723502, 676723512, 676723526, 676723542, 676723658, 676723680, 676723726, 676723818, 676723868, 676723902, 676724022, 676724036, 676724160, 676724230, 676724258, 676724260, 676724302, 676724332, 676724346, 676724366, 676724434, 676724510, 676724530, 676724598,
676724632, 676724718, 676724872, 676724886, 676724904, 676724940, 676725136, 676725234, 676725254, 676725256, 676725350, 676725600, 676725602, 676725618, 676725624, 676725630, 676725670, 676725698, 676725704, 676725718, 676725878, 676725910, 676725918, 676725936, 676726028,
676726106, 676726120, 676726146, 676726152, 676726212, 676726214, 676726238, 676726262, 676726292, 676726320, 676726326, 676726388, 676726404, 676726420, 676726488, 676726500, 676726508, 676726530, 676726540, 676726548, 676726620, 676726636, 676726720, 676726784, 676726836,
676726924, 676726948, 676726966, 676726982, 676726998, 676727060, 676727230, 676727240, 676727324, 676727348, 676727362, 676727388, 676727438, 676727456, 676727460, 676727530, 676727532, 676727544, 676727568, 676727586, 676727596, 676727598, 676727700, 676727740, 676727770,
676727772, 676727810, 676727826, 676727840, 676727876, 676727878, 676728010, 676728110, 676728152, 676728170, 676728330, 676728364, 676728444, 676728518, 676728600, 676728614, 676728626, 676728628, 676728704, 676728724, 676728734, 676728754, 676728788, 676728802, 676728812,
676728946, 676729006, 676729014, 676729054, 676729100, 676729102, 676729106, 676729110, 676729120, 676729166, 676729180, 676729216, 676729464, 676729486, 676729498, 676729516, 676729608, 676729664, 676729670, 676729720, 676729776, 676729786, 676729790, 676729828, 676729890,
676729906, 676729956, 676730086, 676730102, 676730216, 676730304, 676730320, 676730326, 676730346, 676730396, 676730632, 676730642, 676730648, 676730678, 676730696, 676730724, 676730730, 676730850, 676730880, 676730892, 676730942, 676730944, 676730950, 676731014, 676731068,
676731130, 676731260, 676731304, 676731334, 676731360, 676731368, 676731394, 676731468, 676731470, 676731472, 676731506, 676731512, 676731514, 676731518, 676731560, 676731608, 676731612, 676731614, 676731640, 676731822, 676731988, 676732016, 676732030, 676732102, 676732104,
676732142, 676732184, 676732276, 676732288, 676732348, 676732380, 676732392, 676732404, 676732638, 676732730, 676732768, 676732842, 676732974, 676732982, 676732996, 676733012, 676733096, 676733108, 676733124, 676733138, 676733144, 676733170, 676733316, 676733366, 676733428,
676733454, 676733536, 676733624, 676733906, 676733930, 676733990, 676734018, 676734066, 676734134, 676734150, 676734166, 676734202, 676734400, 676734408, 676734412, 676734444, 676734524, 676734568, 676734572, 676734598, 676734602, 676734614, 676734674, 676734730, 676734738,
676734776, 676734832, 676734834, 676734860, 676734994, 676734996, 676735012, 676735042, 676735076, 676735126, 676735168, 676735198, 676735256, 676735342, 676735390, 676735470, 676735494, 676735522, 676735566, 676735590, 676735614, 676735640, 676735666, 676735766, 676735790,
676735798, 676735820, 676735870, 676735898, 676735906, 676735948, 676735950, 676735960, 676735966, 676735968, 676736032, 676736066, 676736104, 676736126, 676736156, 676736164, 676736226, 676736348, 676736368, 676736652, 676736778, 676736798, 676736888, 676736936, 676737078,
676737162, 676737174, 676737212, 676737234, 676737248, 676737256, 676737258, 676737318, 676737338, 676737542, 676737590, 676737596, 676737642, 676737662, 676737756, 676737766, 676737850, 676737882, 676737946, 676737980, 676737986, 676738068, 676738078, 676738126, 676738128,
676738146, 676738252, 676738464, 676738544, 676738620, 676738688, 676738842, 676739036, 676739184, 676739296, 676739332, 676739358, 676739360, 676739362, 676739592, 676739644, 676739646, 676739680, 676739682, 676739704, 676739736, 676739750, 676739840, 676739870, 676739968,
676740074, 676740086, 676740118, 676740174, 676740198, 676740534, 676740548, 676740666, 676740670, 676740682, 676740888, 676740890, 676740922, 676740934, 676740974, 676741014, 676741080, 676741132, 676741158, 676741184, 676741254, 676741264, 676741368, 676741378, 676741408,
676741450, 676741600, 676741644, 676741668, 676741682, 676741700, 676741738, 676741754, 676741776, 676741812, 676741834, 676741866, 676741868, 676741872, 676741878, 676742006, 676742072, 676742090, 676742136, 676742160, 676742196, 676742310, 676742334, 676742336, 676742500,
676742728, 676742800, 676742802, 676742806, 676742810, 676742872, 676742880, 676742928, 676742934, 676742952, 676743012, 676743038, 676743044, 676743048, 676743144, 676743160, 676743322, 676743324, 676743450, 676743480, 676743518, 676743618, 676743632, 676743740, 676743788,
676743794, 676743796, 676743876, 676743886, 676743932, 676743946, 676743954, 676743964, 676743978, 676744020, 676744072, 676744096, 676744130, 676744210, 676744322, 676744338, 676744360, 676744364, 676744470, 676744530, 676744590, 676744594, 676744630, 676744674, 676744724,
676744794, 676744862, 676744910, 676744978, 676745192, 676745202, 676745208, 676745366, 676745378, 676745440, 676745504, 676745562, 676745580, 676745630, 676745632, 676745748, 676745804, 676745822, 676745880, 676745890, 676746028, 676746072, 676746078, 676746096, 676746158,
676746184, 676746242, 676746296, 676746332, 676746424, 676746458, 676746532, 676746696, 676746712, 676746718, 676746754, 676746792, 676746938, 676747002, 676747008, 676747016, 676747018, 676747042, 676747314, 676747446, 676747454, 676747526, 676747562, 676747636, 676747678,
676747778, 676747810, 676747818, 676747902, 676747950, 676747952, 676747996, 676748004, 676748054, 676748078, 676748102, 676748290, 676748354, 676748516, 676748578, 676748598, 676748638, 676748756, 676748758, 676748770, 676748794, 676748798, 676748814, 676748818, 676748874,
676748902, 676748936, 676748948, 676748950, 676748986, 676749082, 676749132, 676749274, 676749348, 676749394, 676749490, 676749566, 676749590, 676749646, 676749708, 676749734, 676749786, 676749926, 676749984, 676749990, 676750072, 676750256, 676750292, 676750428, 676750498,
676750504, 676750550, 676750556, 676750562, 676750588, 676750600, 676750622, 676750624, 676750758, 676750790, 676750844, 676750916, 676750932, 676750934, 676750952, 676750966, 676751108, 676751110, 676751240, 676751248, 676751264, 676751270, 676751338, 676751386, 676751498,
676751566, 676751582, 676751618, 676751640, 676751654, 676751664, 676751668, 676751690, 676751710, 676751724, 676751736, 676751746, 676751758, 676751830, 676751832, 676751836, 676751900, 676751952, 676751984, 676751986, 676752006, 676752024, 676752046, 676752076, 676752102,
676752114, 676752134, 676752172, 676752214, 676752350, 676752376, 676752440, 676752456, 676752514, 676752516, 676752740, 676752742, 676752778, 676752802, 676752828, 676752868, 676752984, 676752992, 676753016, 676753056, 676753134, 676753168, 676753200, 676753212, 676753418,
676753520, 676753550, 676753552, 676753576, 676753582, 676753684, 676753696, 676753704, 676753716, 676753862, 676753884, 676753896, 676753902, 676753906, 676753926, 676753964, 676754026, 676754028, 676754046, 676754064, 676754088, 676754090, 676754110, 676754122, 676754124,
676754138, 676754150, 676754240, 676754386, 676754426, 676754534, 676754552, 676754642, 676754718, 676754736, 676754782, 676754836, 676754936, 676754994, 676754998, 676755042, 676755054, 676755074, 676755320, 676755322, 676755364, 676755386, 676755434, 676755508, 676755512,
676755514, 676755520, 676755524, 676755678, 676755700, 676755704, 676755706, 676755724, 676755744, 676755834, 676755862, 676755940, 676755976, 676756112, 676756154, 676756198, 676756288, 676756290, 676756310, 676756466, 676756570, 676756572, 676756574, 676756576, 676756588,
676756624, 676756686, 676756730, 676756852, 676756936, 676757058, 676757074, 676757116, 676757212, 676757324, 676757460, 676757464, 676757518, 676757524, 676757552, 676757580, 676757592, 676757690, 676757704, 676757754, 676757778, 676757812, 676757836, 676757864, 676757956,
676758032, 676758118, 676758194, 676758242, 676758284, 676758372, 676758376, 676758406, 676758462, 676758466, 676758498, 676758508, 676758660, 676758718, 676758734, 676758792, 676758890, 676758904, 676758962, 676759026, 676759080, 676759210, 676759214, 676759264, 676759344,
676759382, 676759416, 676759432, 676759446, 676759460, 676759516, 676759596, 676759688, 676759708, 676759714, 676759730, 676759758, 676759800, 676759806, 676759824, 676759840, 676759900, 676759970, 676760000, 676760042, 676760058, 676760098, 676760114, 676760136, 676760160,
676760178, 676760358, 676760480, 676760520, 676760644, 676760766, 676760812, 676760830, 676760884, 676760960, 676760982, 676760984, 676760992, 676761030, 676761064, 676761080, 676761090, 676761184, 676761186, 676761188, 676761194, 676761198, 676761210, 676761224, 676761250,
676761276, 676761304, 676761340, 676761392, 676761468, 676761474, 676761496, 676761498, 676761504, 676761700, 676761894, 676761896, 676761928, 676762050, 676762076, 676762086, 676762132, 676762148, 676762160, 676762186, 676762198, 676762214, 676762224, 676762234, 676762252,
676762268, 676762282, 676762326, 676762416, 676762422, 676762506, 676762542, 676762556, 676762578, 676762600, 676762624, 676762684, 676762808, 676762836, 676762856, 676762876, 676762890, 676762952, 676762956, 676763092, 676763102, 676763112, 676763160, 676763166, 676763200,
676763270, 676763286, 676763338, 676763388, 676763502, 676763528, 676763534, 676763632, 676763688, 676763818, 676763824, 676763866, 676763926, 676764024, 676764026, 676764036, 676764082, 676764088, 676764212, 676764366, 676764368, 676764396, 676764436, 676764438, 676764472,
676764496, 676764592, 676764668, 676764714, 676764728, 676764876, 676764898, 676764902, 676764968, 676765018, 676765048, 676765056, 676765062, 676765166, 676765200, 676765208, 676765262, 676765286, 676765352, 676765354, 676765358, 676765376, 676765450, 676765456, 676765480,
676765494, 676765616, 676765660, 676765668, 676765698, 676765844, 676765854, 676765894, 676765906, 676765918, 676765942, 676765958, 676765964, 676766004, 676766040, 676766150, 676766192, 676766246, 676766264, 676766274, 676766302, 676766308, 676766360, 676766436, 676766538,
676766662, 676766760, 676766768, 676766784, 676766844, 676766850, 676766908, 676766916, 676767066, 676767120, 676767134, 676767150, 676767224, 676767312, 676767328, 676767354, 676767434, 676767436, 676767484, 676767544, 676767798, 676767856, 676767858, 676767998, 676768132,
676768194, 676768600, 676768620, 676768636, 676768704, 676768848, 676768880, 676768904, 676768928, 676769018, 676769078, 676769154, 676769294, 676769458, 676769556, 676769592, 676769598, 676769746, 676769796, 676769930, 676769950, 676769966, 676770060, 676770062, 676770176,
676770244, 676770356, 676770430, 676770458, 676770474, 676770538, 676770556, 676770558, 676770562, 676770564, 676770628, 676770630, 676770782, 676770824, 676770882, 676770898, 676770904, 676770986, 676770992, 676771020, 676771028, 676771082, 676771114, 676771146, 676771198,
676771312, 676771360, 676771370, 676771386, 676771490, 676771510, 676771588, 676771754, 676771758, 676771806, 676771826, 676771832, 676771868, 676771886, 676771914, 676771932, 676771978, 676771998, 676772034, 676772036, 676772046, 676772120, 676772132, 676772134, 676772136,
676772156, 676772174, 676772190, 676772286, 676772308, 676772384, 676772530, 676772592, 676772602, 676772766, 676772780, 676772794, 676772800, 676772836, 676772862, 676772928, 676772964, 676773000, 676773070, 676773110, 676773122, 676773138, 676773154, 676773158, 676773210,
676773260, 676773262, 676773294, 676773308, 676773348, 676773360, 676773364, 676773396, 676773460, 676773494, 676773664, 676773796, 676773810, 676773812, 676773828, 676773888, 676773896, 676773902, 676773918, 676773968, 676773994, 676774012, 676774054, 676774072, 676774098,
676774132, 676774166, 676774288, 676774310, 676774354, 676774412, 676774422, 676774462, 676774470, 676774596, 676774608, 676774736, 676774790, 676774892, 676774916, 676774960, 676775020, 676775036, 676775046, 676775134, 676775166, 676775224, 676775226, 676775298, 676775312,
676775498, 676775636, 676775694, 676775704, 676775732, 676775936, 676775986, 676775996, 676776068, 676776188, 676776204, 676776228, 676776240, 676776276, 676776342, 676776724, 676776740, 676776742, 676776764, 676776818, 676776950, 676776952, 676776966, 676777018, 676777214,
676777284, 676777306, 676777310, 676777388, 676777422, 676777472, 676777516, 676777774, 676777934, 676777994, 676778020, 676778036, 676778066, 676778230, 676778324, 676778332, 676778358, 676778428, 676778484, 676778544, 676778546, 676778572, 676778580, 676778582, 676778642,
676778676, 676778814, 676778826, 676778880, 676779014, 676779102, 676779104, 676779116, 676779128, 676779198, 676779206, 676779228, 676779286, 676779398, 676779400, 676779424, 676779542, 676779586, 676779618, 676779638, 676779706, 676779708, 676779744, 676779748, 676779786,
676779794, 676779828, 676779830, 676779842, 676779918, 676779924, 676779934, 676779946, 676779952, 676779958, 676780000, 676780028, 676780068, 676780118, 676780220, 676780294, 676780306, 676780338, 676780398, 676780406, 676780456, 676780570, 676780642, 676780666, 676780668,
676780746, 676780760, 676780896, 676780910, 676780936, 676780944, 676780946, 676781040, 676781098, 676781116, 676781168, 676781302, 676781362, 676781394, 676781560, 676781624, 676781730, 676781798, 676781814, 676781844, 676781856, 676781950, 676781974, 676782008, 676782010,
676782012, 676782028, 676782042, 676782092, 676782098, 676782144, 676782198, 676782206, 676782242, 676782248, 676782268, 676782314, 676782336, 676782340, 676782366, 676782478, 676782574, 676782678, 676782718, 676782724, 676782790, 676782808, 676782944, 676782946, 676782980,
676783030, 676783232, 676783308, 676783444, 676783510, 676783524, 676783552, 676783614, 676783688, 676783702, 676783752, 676783884, 676783904, 676783930, 676783936, 676783940, 676783948, 676784010, 676784038, 676784040, 676784084, 676784106, 676784214, 676784238, 676784392,
676784394, 676784494, 676784502, 676784532, 676784542, 676784566, 676784662, 676784670, 676784684, 676784700, 676784724, 676784776, 676784794, 676784800, 676784802, 676784994, 676785152, 676785210, 676785212, 676785308, 676785330, 676785472, 676785586, 676785668, 676785690,
676785726, 676785756, 676785978, 676786010, 676786116, 676786128, 676786164, 676786174, 676786256, 676786258, 676786268, 676786288, 676786298, 676786300, 676786346, 676786358, 676786376, 676786382, 676786400, 676786598, 676786638, 676786738, 676786740, 676786746, 676786806,
676786840, 676786868, 676786878, 676786880, 676786920, 676787092, 676787114, 676787140, 676787296, 676787346, 676787494, 676787538, 676787560, 676787690, 676787800, 676787926, 676787948, 676788034, 676788106, 676788196, 676788326, 676788352, 676788404, 676788448, 676788450,
676788508, 676788534, 676788544, 676788588, 676788620, 676788630, 676788742, 676788786, 676788798, 676788888, 676788954, 676789116, 676789162, 676789168, 676789238, 676789322, 676789346, 676789372, 676789440, 676789510, 676789540, 676789546, 676789644, 676789648, 676789654,
676789672, 676789742, 676789744, 676789810, 676789822, 676789828, 676789934, 676789954, 676790028, 676790046, 676790078, 676790256, 676790382, 676790394, 676790436, 676790462, 676790488, 676790496, 676790580, 676790752, 676790838, 676790860, 676790876, 676790908, 676790938,
676791008, 676791024, 676791206, 676791302, 676791326, 676791430, 676791470, 676791488, 676791522, 676791618, 676791650, 676791682, 676791704, 676791878, 676791888, 676791900, 676791944, 676792118, 676792188, 676792262, 676792378, 676792422, 676792424, 676792446, 676792468,
676792490, 676792492, 676792494, 676792500, 676792504, 676792662, 676792664, 676792696, 676792824, 676792828, 676792860, 676792894, 676792928, 676792964, 676792980, 676792982, 676793002, 676793020, 676793056, 676793096, 676793212, 676793262, 676793266, 676793392, 676793418,
676793424, 676793538, 676793586, 676793650, 676793716, 676793750, 676793780, 676793908, 676793910, 676793942, 676794014, 676794066, 676794072, 676794076, 676794078, 676794106, 676794112, 676794152, 676794174, 676794188, 676794244, 676794262, 676794358, 676794372, 676794378,
676794410, 676794412, 676794414, 676794478, 676794568, 676794600, 676794606, 676794668, 676794700, 676794702, 676794838, 676794858, 676794888, 676794926, 676795024

Regulon: 676776926 targets
